Organism: Corynebacterium lipophiloflavum DSM 44291. Proteins placed by automatic annotation (unreviewed entries).

Sub-pathway: CO(2) and NH(3) from urea (urease route)
Step 1 of 1: urease (EC 3.5.1.5). Genes: ureA (HMPREF0298_1283, C0XS63), ureB (HMPREF0298_1284, C0XS64), ureC (HMPREF0298_1285, C0XS65)
  urea + 2 H2O + H(+) = hydrogencarbonate + 2 NH4(+) [RHEA:20557]

Pathway: urea degradation (nitrogen metabolism) in Corynebacterium lipophiloflavum DSM 44291.
